Alpha-ribazole biosynthesis in Tessaracoccus rhinocerotis

Class: Nucleoside biosynthesis. Proteins placed by automatic annotation (unreviewed entries).

Sub-pathway: alpha-ribazole from 5,6-dimethylbenzimidazole
Step 1 of 2: nicotinate-nucleotide--dimethylbenzimidazole phosphoribosyltransferase (EC 2.4.2.21). Genes: cobT (FOJ82_02620, A0A553K503)
  5,6-dimethylbenzimidazole + nicotinate beta-D-ribonucleotide = alpha-ribazole 5'-phosphate + nicotinate + H(+) [RHEA:11196]
